XMP biosynthesis via de novo pathway in Algisphaera agarilytica

Class: Purine metabolism. Proteins placed by automatic annotation (unreviewed entries).

Sub-pathway: XMP from IMP
Step 1 of 1: IMP dehydrogenase (EC 1.1.1.205). Genes: guaB (HNQ40_002486, A0A7X0LKQ5)
  IMP + NAD(+) + H2O = XMP + NADH + H(+) [RHEA:11708]
